Cholesterol metabolism in Drosophila erecta

Class: Steroid metabolism. Proteins placed by automatic annotation (unreviewed entries).

Member: adrenodoxin-NADP(+) reductase (EC 1.18.1.6). Genes: Dere\GG22675 (Dere_GG22675, B3NSJ6)
  2 reduced [adrenodoxin] + NADP(+) + H(+) = 2 oxidized [adrenodoxin] + NADPH [RHEA:42312]
